RNA biosynthesis > transcriptional regulation > transcription factor (BZR)
Quercus lobata, MapMan bin assignment (PLAZA 5.0)

Identifier: 15.5.37
Parent bin: RNA biosynthesis > transcriptional regulation

Genes assigned to this bin (8):
BAM7, LOC115962059, LOC115974287, QL05p050238, QL05p061041, QL06p045048, QL06p045110, QL93p0155_0013
